Riboflavin metabolism - Arcobacter defluvii
KEGG pathway adz00740
Organism: Arcobacter defluvii (Prokaryotes > Bacteria > Campylobacterota > Arcobacter)
The steps and any description are KEGG's general ones. This genome's genes are matched to them by orthology.
Class: Metabolism > Metabolism of cofactors and vitamins

Riboflavin biosynthesis, plants and bacteria, GTP => riboflavin/FMN/FAD (module M00125, partly present):
1) GTP => 2,5-Diamino-6-(5-phospho-D-ribosylamino)pyrimidin-4(3H)-one. GTP + 4 H2O <=> Formate + 2,5-Diamino-6-(5-phospho-D-ribosylamino)pyrimidin-4(3H)-one + 2 Orthophosphate (R00425, EC 3.5.4.25). Catalysed by GTP cyclohydrolase II: ribA1 (ADFLV_0212), ribA2 (ADFLV_1620); 3,4-dihydroxy 2-butanone 4-phosphate synthase / GTP cyclohydrolase II: ribAB (ADFLV_1591).
2) 2,5-Diamino-6-(5-phospho-D-ribosylamino)pyrimidin-4(3H)-one => 5-Amino-6-(5'-phosphoribosylamino)uracil. 2,5-Diamino-6-(5-phospho-D-ribosylamino)pyrimidin-4(3H)-one + H2O <=> 5-Amino-6-(5'-phosphoribosylamino)uracil + Ammonia (R03459, EC 3.5.4.26). Catalysed by diaminohydroxyphosphoribosylaminopyrimidine deaminase / 5-amino-6-(5-phosphoribosylamino)uracil reductase: ribD (ADFLV_2674).
3) 5-Amino-6-(5'-phosphoribosylamino)uracil => 5-Amino-6-(5'-phospho-D-ribitylamino)uracil. 5-Amino-6-(5'-phospho-D-ribitylamino)uracil + NADP+ <=> 5-Amino-6-(5'-phosphoribosylamino)uracil + NADPH + H+ (R03458, EC 1.1.1.193). Catalysed by diaminohydroxyphosphoribosylaminopyrimidine deaminase / 5-amino-6-(5-phosphoribosylamino)uracil reductase: ribD.
4) 5-Amino-6-(5'-phospho-D-ribitylamino)uracil => 5-Amino-6-(1-D-ribitylamino)uracil. Reaction R07280. No gene is listed for this step.
5) New starting compound: D-Ribulose 5-phosphate => L-3,4-Dihydroxybutan-2-one 4-phosphate. D-Ribulose 5-phosphate <=> L-3,4-Dihydroxybutan-2-one 4-phosphate + Formate (R07281, EC 4.1.99.12). Catalysed by 3,4-dihydroxy 2-butanone 4-phosphate synthase: ribB (ADFLV_1749); 3,4-dihydroxy 2-butanone 4-phosphate synthase / GTP cyclohydrolase II: ribAB.
6) 5-Amino-6-(1-D-ribitylamino)uracil + L-3,4-Dihydroxybutan-2-one 4-phosphate => 6,7-Dimethyl-8-(D-ribityl)lumazine. 5-Amino-6-(1-D-ribitylamino)uracil + L-3,4-Dihydroxybutan-2-one 4-phosphate <=> 6,7-Dimethyl-8-(D-ribityl)lumazine + 2 H2O + Orthophosphate (R04457, EC 2.5.1.78). Catalysed by 6,7-dimethyl-8-ribityllumazine synthase: ribH (ADFLV_2419).
7) 6,7-Dimethyl-8-(D-ribityl)lumazine => Riboflavin. 2 6,7-Dimethyl-8-(D-ribityl)lumazine <=> Riboflavin + 5-Amino-6-(1-D-ribitylamino)uracil (R00066, EC 2.5.1.9). Catalysed by riboflavin synthase: ribE (ADFLV_2882).
8) Riboflavin => FMN. ATP + Riboflavin <=> ADP + FMN (R00549, EC 2.7.1.26). Catalysed by riboflavin kinase / FMN adenylyltransferase: ribF (ADFLV_2449).
9) FMN => FAD. ATP + FMN <=> Diphosphate + FAD (R00161, EC 2.7.7.2). Catalysed by riboflavin kinase / FMN adenylyltransferase: ribF.

Further reactions:
* Reduced FMN => Dimethylbenzimidazole. Reduced FMN + Oxygen <=> Dimethylbenzimidazole + D-Erythrose 4-phosphate + H2O (R09083, EC 1.13.11.79). Catalysed by 5,6-dimethylbenzimidazole synthase: bluB (ADFLV_0129).
* Dimethylallyl phosphate + Reduced FMN => Prenylated FMNH2. Dimethylallyl phosphate + Reduced FMN <=> Prenylated FMNH2 + Orthophosphate (R11225, EC 2.5.1.129). Catalysed by flavin prenyltransferase: ubiX (ADFLV_1182).
